Cell cycle > mitosis and meiosis > metaphase to anaphase transition > Anaphase-Promoting Complex/Cyclosome (APC/C)-dependent ubiquitination > APC/C E3 ubiquitin ligase complex > arc lamp subcomplex > APC6 component
Arabidopsis thaliana, MapMan bin assignment (Mercator4 X4, Ensembl Plants 39)

Identifier: 13.3.4.1.1.2.2
Parent bin: Cell cycle > mitosis and meiosis > metaphase to anaphase transition > Anaphase-Promoting Complex/Cyclosome (APC/C)-dependent ubiquitination > APC/C E3 ubiquitin ligase complex > arc lamp subcomplex

Genes assigned to this bin (1):
- APC6 (anaphase promoting complex 6)
